# Selenocompound metabolism - Niastella koreensis
KEGG pathway nko00450
Organism: Niastella koreensis (Prokaryotes > Bacteria > Bacteroidota > Niastella)
Derived from the reference map by orthology, which does not show that the pathway is active here.
Class: Metabolism > Metabolism of other amino acids

Reactions
* L-Selenocysteine => L-Alanine + Hydrogen selenide. L-Selenocysteine + Reduced acceptor <=> Hydrogen selenide + L-Alanine + Acceptor (R03599, EC 4.4.1.16). Catalysed by cysteine desulfurase / selenocysteine lyase: Niako_0220, Niako_1688.
* L-Seryl-tRNA(Sec) + Selenophosphoric acid => L-Selenocysteinyl-tRNA(Sec). L-Seryl-tRNA(Sec) + Selenophosphoric acid <=> L-Selenocysteinyl-tRNA(Sec) + Orthophosphate (R08219, EC 2.9.1.1). Catalysed by L-seryl-tRNA(Ser) seleniumtransferase: Niako_7240.
* Selenate => Adenylyl selenate. ATP + Selenate <=> Diphosphate + Adenylyl selenate (R04929, EC 2.7.7.4). Catalysed by sulfate adenylyltransferase subunit 1: Niako_6977; sulfate adenylyltransferase subunit 2: Niako_6976.
* Se-Methyl-L-selenocysteine => Methaneselenol. Se-Methyl-L-selenocysteine + H2O <=> Pyruvate + Ammonia + Methaneselenol (R09366, EC 4.4.1.1). Catalysed by cystathionine gamma-lyase: Niako_6570.
* L-Selenocystathionine => Selenohomocysteine. L-Selenocystathionine + H2O <=> Selenohomocysteine + Ammonia + Pyruvate (R04941, EC 4.4.1.13). Catalysed by cysteine-S-conjugate beta-lyase: Niako_0119.
* Selenohomocysteine => L-Selenomethionine. Selenohomocysteine + 5-Methyltetrahydropteroyltri-L-glutamate <=> L-Selenomethionine + Tetrahydropteroyltri-L-glutamate (R09365, EC 2.1.1.13, 2.1.1.14). Catalysed by 5-methyltetrahydrofolate--homocysteine methyltransferase: Niako_6018, Niako_6019; 5-methyltetrahydropteroyltriglutamate--homocysteine methyltransferase: Niako_5488.
* L-Selenomethionine => Methaneselenol. L-Selenomethionine + H2O <=> Methaneselenol + Ammonia + 2-Oxobutanoate (R04770, EC 4.4.1.1). Catalysed by cystathionine gamma-lyase: Niako_6570.
* L-Selenomethionine => Selenomethionyl-tRNA(Met). ATP + L-Selenomethionine + tRNA(Met) <=> AMP + Diphosphate + Selenomethionyl-tRNA(Met) (R04773, EC 6.1.1.10). Catalysed by methionyl-tRNA synthetase: Niako_7335.
* Selenite => Hydrogen selenide. Hydrogen selenide + 3 NADP+ + 3 H2O <=> Selenite + 3 NADPH + 5 H+ (R03596, EC 1.8.1.9). Catalysed by thioredoxin reductase (NADPH): Niako_0910.
* Methylselenic acid => Methaneselenol. 2 NADPH + 2 H+ + Methylselenic acid <=> 2 NADP+ + 2 H2O + Methaneselenol (R09372, EC 1.8.1.9). Catalysed by thioredoxin reductase (NADPH): Niako_0910.
